Urea degradation in Streptomyces kasugaensis

Class: Nitrogen metabolism. Proteins placed by automatic annotation (unreviewed entries).

Sub-pathway: CO(2) and NH(3) from urea (urease route)
Step 1 of 1: urease (EC 3.5.1.5). Genes: ureC (EYS09_32345, A0A4Q9HMN1), ureA (EYS09_32350, A0A4Q9HNK1), ureC (EYS09_24500, A0A4Q9HQ90), ureC (EYS09_15130, A0A4Q9HWG1), ureB (EYS09_15135, A0A4Q9HX53), ureA (EYS09_24495, A0A4V2JI38), ureA (EYS09_15140, A0A4V2JIK6)
  urea + 2 H2O + H(+) = hydrogencarbonate + 2 NH4(+) [RHEA:20557]
